Virion - Hepatitis viruses - Helicoverpa armigera (cotton bollworm)
KEGG pathway haw03272
Organism: Helicoverpa armigera (cotton bollworm) (Eukaryotes > Animals > Insects > Lepidoptera)
The steps and any description are KEGG's general ones. This genome's genes are matched to them by orthology.
Class: Genetic Information Processing > Information processing in viruses

Genes
- 110371045: venom dipeptidyl peptidase 4 [K01278; EC 3.4.14.5]
- ome (110377398): venom dipeptidyl peptidase 4 isoform X1 [K01278; EC 3.4.14.5]
- Egfr (110375773): epidermal growth factor receptor [K04361; EC 2.7.10.1]
- 110369856: 23 kDa integral membrane protein [K06497]
- 110372701: CD63 antigen [K06497]
- 110376988: lysosome-associated membrane glycoprotein 2 [K06528]
- TSG101 (110371225): tumor susceptibility gene 101 protein [K12183]
- shrb (110371163): charged multivesicular body protein 4B [K12194]
- Vps4 (110375638): vacuolar protein sorting-associated protein 4 [K12196]
- Chmp1 (110374555): charged multivesicular body protein 1B [K12197]
- ALiX (110381545): programmed cell death 6-interacting protein isoform X1 [K12200]
- 110378266: scavenger receptor class B member 1 [K13885]
- 110378267: scavenger receptor class B member 1 [K13885]
- 110378521: scavenger receptor class B member 1 [K13885]
- 110382208: scavenger receptor class B member 1 [K13885]
- 110382648: scavenger receptor class B member 1 [K13885]
- SCRB4 (110383131): protein peste isoform X1 [K13885]
- dsb (110383138): scavenger receptor class B member 1 [K13885]
- 110383333: scavenger receptor class B member 1 isoform X2 [K13885]
- 110380544: charged multivesicular body protein 7 [K15053]
- Ist1 (110374980): vacuolar protein sorting-associated protein IST1 [K19476]
